Solute transport > carrier-mediated transport > OPT family > iron chelator transporter (YSL)
Actinidia chinensis, MapMan bin assignment (PLAZA 5.0)

Identifier: 24.2.10.1
Parent bin: Solute transport > carrier-mediated transport > OPT family

Genes assigned to this bin (6):
- Actinidia05890
- Actinidia08678
- Actinidia22876
- Actinidia36215
- Actinidia33005
- Actinidia13705
